Organism: Kluyvera intermedia NCTC12125, genome GCF_900635475.1 (Gammaproteobacteria); 10 of 27 orthologous groups of one pathway present.

- GspE, Type II secretion system/type IV pilus assembly ATPase GspE/PulE/PilB (COG2804): EL028_RS13090 (WP_062771981.1, 461 aa)
- GspL, Type II secretion system/type IV pilus alignment protein GspL/PulL/PilM (COG4972): EL028_RS19130 (WP_062775667.1, 262 aa)
- GspM, Type II secretion system/type IV pilus alignment protein GspM/PulM/PilN (COG3166): EL028_RS19135 (WP_126440959.1, 118 aa)
- GspO, Type II secretion system/type IV prepilin peptidase GspO/PulO/PilD (COG1989): EL028_RS19400 (WP_062779451.1, 158 aa)
- GspO, Type II secretion system/type IV prepilin peptidase GspO/PulO/PilD (COG2165): EL028_RS21910 (WP_062773287.1, 152 aa)
- GspS, Type II secretion system pilotin GspS/PulS/OutS/YacC (COG6002): EL028_RS13010 (WP_062772020.1, 115 aa)
- ComE, Type II secretion system/DNA uptake membrane channel ComE/HofQ (COG4796): EL028_RS19150 (WP_241974040.1, 404 aa)
- PulJ, Type II secretion system protein PulJ/XcpW (COG4795): EL028_RS21915 (WP_062773290.1, 184 aa)
- PilT, Type IV pilus retraction ATPase PilT/PilU (COG2805): EL028_RS21175 (WP_062772913.1, 340 aa)
- PilV, Type IV pilus minor pilin/pseudopilin PilV (COG4967): EL028_RS21925 (WP_062773296.1, 106 aa)
Not found in this genome: EpsS (COG6003), FimT (COG4970), GspC (COG3031), GspD (COG1450), GspF (COG1459), GspN (COG6001), PilO (COG3167), FimV (COG3170), PilA (COG4969), PilE (COG4968), PilF (COG3063), PilJ (COG6004), PilW (COG4966), PilX (COG4726), PilY1 (COG3419), PilX2 (COG6006), PilY2 (COG6005)

Pathway or system: Type II secretion/Type IV pili.
